One subsystem of Gut microbiome atlas model msp_0641, a genome-scale metabolic model of unclassified Ruminococcaceae (metagenomic species pangenome msp_0641): 18 reactions.
The model file names no subsystems; reactions are grouped by the subsystem or pathway that their identifiers have in BiGG, VMH, KEGG or MetaCyc, so a group may be only a fragment of its pathway.

1. Acetyl-CoA:carbon-dioxide ligase (ADP-forming), EC 6.4.1.2
   ATP + Acetyl-CoA + H2CO3 ⇌ ADP + Phosphate + H+ + Malonyl-CoA  (cytosol)

2. Palmitate:CoA ligase (AMP-forming), EC 6.2.1.3
   ATP + CoA + H+ + Palmitate → PPi + AMP + Palmitoyl-CoA  (cytosol)

3. (3R)-3-Hydroxybutanoyl-[acyl-carrier-protein] hydro-lyase, EC 4.2.1.58
   (R)-3-Hydroxybutanoyl-[acyl-carrier protein] ⇌ H2O + But-2-enoyl-[acyl-carrier protein]  (cytosol)

4. (3R)-3-Hydroxypalmitoyl-[acyl-carrier-protein]:NADP+ oxidoreductase, EC 1.1.1.100, 2.3.1.85, 2.3.1.86
   NADPH + H+ + 3-oxohexadecanoyl-acp → NADP + R-3-hydroxypalmitoyl-acyl-carrierprotein-  (cytosol)

5. (3R)-3-Hydroxypalmitoyl-[acyl-carrier-protein] hydro-lyase, EC 2.3.1.85, 2.3.1.86, 4.2.1.61
   R-3-hydroxypalmitoyl-acyl-carrierprotein- ⇌ H2O + (2E)-Hexadecenoyl-[acp]  (cytosol)

6. (3R)-3-Hydroxyhexanoyl-[acyl-carrier-protein]:NADP+ oxidoreductase, EC 1.1.1.100, 2.3.1.85, 2.3.1.86
   NADPH + H+ + 3-Oxohexanoyl-[acp] → NADP + D-3-Hydroxyhexanoyl-[acp]  (cytosol)

7. (3R)-3-Hydroxybutanoyl-[acyl-carrier-protein] hydro-lyase, EC 2.3.1.85, 2.3.1.86, 4.2.1.58
   D-3-Hydroxyhexanoyl-[acp] ⇌ H2O + (2E)-Hexenoyl-[acp]  (cytosol)

8. (3R)-3-Hydroxydecanoyl-[acyl-carrier-protein]:NADP+ oxidoreductase, EC 1.1.1.100, 2.3.1.85, 2.3.1.86
   NADPH + H+ + 3-oxodecanoyl-acp → NADP + (R)-3-Hydroxydecanoyl-[acyl-carrier protein]  (cytosol)

9. (3R)-3-Hydroxybutanoyl-[acyl-carrier-protein] hydro-lyase, EC 2.3.1.85, 2.3.1.86, 4.2.1.58, 4.2.1.60, 4.2.1.61
   (R)-3-Hydroxydecanoyl-[acyl-carrier protein] ⇌ H2O + (2E)-Decenoyl-[acp]  (cytosol)

10. (3R)-3-Hydroxybutanoyl-[acyl-carrier protein]:NADP+ oxidoreductase, EC 1.1.1.100, 2.3.1.85, 2.3.1.86
   NADP + (R)-3-Hydroxybutanoyl-[acyl-carrier protein] ⇌ NADPH + H+ + Acetoacetyl-ACP  (cytosol)

11. (3R)-3-Hydroxydodecanoyl-[acyl-carrier-protein]:NADP+ oxidoreductase, EC 1.1.1.100, 2.3.1.85, 2.3.1.86
   NADPH + H+ + 3-oxododecanoyl-acp → NADP + D-3-Hydroxydodecanoyl-[acp]  (cytosol)

12. (3R)-3-Hydroxybutanoyl-[acyl-carrier-protein] hydro-lyase, EC 2.3.1.85, 2.3.1.86, 4.2.1.58, 4.2.1.60, 4.2.1.61
   D-3-Hydroxydodecanoyl-[acp] ⇌ H2O + (2E)-Dodecenoyl-[acp]  (cytosol)

13. (3R)-3-Hydroxyoctanoyl-[acyl-carrier-protein]:NADP+ oxidoreductase, EC 1.1.1.100, 2.3.1.85, 2.3.1.86
   NADPH + H+ + 3-oxooctanoyl-acp → NADP + (R)-3-Hydroxyoctanoyl-[acyl-carrier protein]  (cytosol)

14. (3R)-3-Hydroxybutanoyl-[acyl-carrier-protein] hydro-lyase, EC 2.3.1.85, 2.3.1.86, 4.2.1.58, 4.2.1.59, 4.2.1.61
   (R)-3-Hydroxyoctanoyl-[acyl-carrier protein] ⇌ H2O + (2E)-Octenoyl-[acp]  (cytosol)

15. (3R)-3-Hydroxytetradecanoyl-[acyl-carrier-protein]:NADP+, EC 1.1.1.100, 2.3.1.85, 2.3.1.86
   NADPH + H+ + 3-oxotetradecanoyl-acp → NADP + HMA  (cytosol)

16. (3R)-3-Hydroxypalmitoyl-[acyl-carrier-protein] hydro-lyase, EC 2.3.1.85, 2.3.1.86, 4.2.1.61
   HMA ⇌ H2O + (2E)-Tetradecenoyl-[acp]  (cytosol)

17. 3oxoacyl-acp reductase (c18:0), EC 1.1.1.100
   NADPH + H+ + 3-Oxostearoyl-[acp] → NADP + 3-Hydroxystearoyl-[acp]  (cytosol)

18. 3hydroxyacyl-acp dehydratase (c18:0), EC 4.2.1.-
   H2O + (2E)-Octadecenoyl-[acp] → 3-Hydroxystearoyl-[acp]  (cytosol)

Subsystem: Fatty acid biosynthesis